Phosphotransferase system (PTS) - Streptomyces griseochromogenes
KEGG pathway sgs02060
Organism: Streptomyces griseochromogenes (Prokaryotes > Bacteria > Actinomycetota > Streptomyces)
Projected from a reference pathway through KEGG orthologs, so not all of it need apply to this organism.
Class: Environmental Information Processing > Membrane transport

The phosphoenolpyruvate (PEP)-dependent phosphotransferase system (PTS) is a major mechanism used by bacteria for uptake of carbohydrates, particularly hexoses, hexitols, and disaccharides, where the source of energy is from PEP. The PTS consists of two general components, enzyme I (EI) and histidine phosphocarrier protein (HPr), and of membrane-bound sugar specific permeases (enzymes II). Each enzyme II (EII) complex consists of one or two hydrophobic integral membrane domains (domains C and D) and two hydrophilic domains (domains A and B). EII complexes may exist as distinct proteins or as a single multidomain protein. The PTS catalyzes the uptake of carbohydrates and their conversion into their respective phosphoesters during transport. There are four successive phosphoryl transfers in the PTS. Initial autophosphorylation of EI, using PEP as a substrate, is followed by transfer of the phosphoryl group from EI to HPr. EIIA catalyzes the self-phosphoryl transfer from HPr after which the phosphoryl group is transferred to histidine or cysteine residues of EIIB. The sugar is transported through the membrane-bound EIIC and is phosphorylated by the appropriate sugar-specific EIIB.

Interactions and regulation (reference wiring, genes placed by orthology)
Key: -> activation, -| inhibition, => induced expression, =| repressed expression, --- binding, -+- dissociation, ..> indirect effect, -/- lost interaction, ... state change.
AVL59_33360 [ptsI] -> AVL59_10415 [ptsH] (phosphorylation)
AVL59_10415 [ptsH] -> AVL59_33355 [crr]; AVL59_42260 [nagE]/AVL59_42265 [nagE]; AVL59_44860 [scrA]; AVL59_42860 [manP] (phosphorylation)
AVL59_33355 [crr] is linked to D-Glucose 6-phosphate (relation type not given)
AVL59_42260 [nagE]/AVL59_42265 [nagE] is linked to N-Acetyl-D-glucosamine 6-phosphate (relation type not given)
AVL59_33355 [crr] is linked to Maltose 6'-phosphate/D-Glucose 6-phosphate (relation type not given)
AVL59_44860 [scrA] is linked to Sucrose 6-phosphate (relation type not given)
AVL59_33355 [crr] is linked to Arbutin 6-phosphate/Salicin 6-phosphate/6-Phospho-beta-D-glucosyl-(1,4)-D-glucose (relation type not given)
AVL59_33355 [crr] is linked to N-Acetylmuramic acid 6-phosphate (relation type not given)
AVL59_33355 [crr] is linked to alpha,alpha'-Trehalose 6-phosphate (relation type not given)
AVL59_42860 [manP] -> D-Mannose 6-phosphate (phosphorylation)
AVL59_10415 [ptsH] -> AVL59_43850 [fruA] (phosphorylation)
D-Glucose is linked to AVL59_33355 [crr] (relation type not given)
AVL59_43855 [fruK] is linked to beta-D-Fructose 1,6-bisphosphate (relation type not given)
N-Acetyl-D-glucosamine is linked to AVL59_42260 [nagE]/AVL59_42265 [nagE] (relation type not given)
Maltose/D-Glucose is linked to AVL59_33355 [crr] (relation type not given)
Sucrose is linked to AVL59_44860 [scrA] (relation type not given)
Arbutin/Salicin/Cellobiose is linked to AVL59_33355 [crr] (relation type not given)
alpha,alpha-Trehalose is linked to AVL59_33355 [crr] (relation type not given)
N-Acetylmuramate is linked to AVL59_33355 [crr] (relation type not given)
D-Mannose -> AVL59_42860 [manP] (phosphorylation)

Genes
AVL59_33360: phosphoenolpyruvate--protein phosphotransferase [K08483; EC 2.7.3.9]
AVL59_10415: phosphocarrier protein HPr [K02784]
AVL59_33355: PTS glucose transporter subunit IIA [K02777; EC 2.7.1.-]
AVL59_42260: PTS lactose transporter subunit IIC [K02804; EC 2.7.1.193]
AVL59_42265: PTS lactose transporter subunit IIC [K02804; EC 2.7.1.193]
AVL59_44860: PTS sugar transporter subunit IIC [K02810; EC 2.7.1.211]
AVL59_42860: PTS fructose transporter subunit IIC [K25814; EC 2.7.1.191]
AVL59_43850: PTS lactose transporter subunit IIC [K02770; EC 2.7.1.202]
AVL59_43855: 1-phosphofructokinase [K00882; EC 2.7.1.56]
